LPS lipid A biosynthesis in Pseudobythopirellula maris

Class: Bacterial outer membrane biogenesis. Proteins placed by automatic annotation (unreviewed entries).

Member: UDP-3-O-(3-hydroxymyristoyl)glucosamine N-acyltransferase (EC 2.3.1.191). Genes: lpxD (Mal64_20440, A0A5C5ZN16)
  a UDP-3-O-[(3R)-3-hydroxyacyl]-alpha-D-glucosamine + a (3R)-hydroxyacyl-[ACP] = a UDP-2-N,3-O-bis[(3R)-3-hydroxyacyl]-alpha-D-glucosamine + holo-[ACP] + H(+) [RHEA:53836]
